EMBL GEMs Campylobacter iguaniorum 1485E: Reactions with no subsystem
Organism: Campylobacter iguaniorum 1485E
7 reactions and 3 genes.

reaction | equation | compartment | EC | gene rule | PMID
ASR2: Arsenate reductase (thioredoxin) | Arsenate + Reduced thioredoxin => Arsenite + H2O + Oxidized thioredoxin | cytosol | 1.20.4.4 | - | -
ICH: IMP cyclohydrolase | 5-Formamido-1-(5-phospho-D-ribosyl)imidazole-4-carboxamide => H2O + IMP | cytosol | 3.5.4.10 | WP_038453596.1 | -
KDOCT | CTP + 3-Deoxy-D-manno-2-octulosonate => CMP-3-deoxy-D-manno-octulosonate + Diphosphate | cytosol | 2.7.7.38 | WP_038454548.1 | -
NCTPPRT: Nicotinate phosphoribosyltransferase | Nicotinate D-ribonucleotide + Diphosphate <=> H+ + Nicotinate + 5-Phospho-alpha-D-ribose 1-diphosphate | cytosol | - | - | -
POR_2: Pyruvate synthase | Coenzyme A + Pyruvate + Ferredoxin (oxidized form 4:2) <=> Acetyl-CoA + CO2 + H+ + Ferredoxin (reduced form 4:2) | cytosol | - | WP_038453266.1 | -
SCYSSL_1: SCYSSL | 2 Reduced glutathione + S-Sulfo-L-cysteine <=> L-Cysteine + Oxidized glutathione + H+ + Sulfite | cytosol | - | - | -
Growth: Biomass reaction | 0.000215957 10-Formyltetrahydrofolate + 0.497466 L-Alanine + 0.000215957 S-Adenosyl-L-methionine + 0.286451 L-Arginine + 0.233442 L-Asparagine + 0.233442 L-Aspartate + 52.4155 ATP + 0.00504062 Calcium + 0.00504062 Chloride + 0.000557809 Coenzyme A + 9.68419e-05 Co2+ + 0.129292 CTP + 0.000686609 Cu2+ + 0.0886878 L-Cysteine + 0.0253397 DATP + 0.0261638 DCTP + 0.0261638 DGTP + 0.0253397 DTTP + 0.000215957 Flavin adenine dinucleotide oxidized + 0.00650293 Fe2+ + 0.00756142 Fe3+ + 0.254849 L-Glutamine + 0.254849 L-Glutamate + 0.59329 Glycine + 0.208303 GTP + 47.0666 H2O + 0.0917461 L-Histidine + 0.281354 L-Isoleucine + 0.189029 Potassium + 0.436303 L-Leucine + 0.332324 L-Lysine + 0.148832 L-Methionine + 0.00840103 Magnesium + 0.000215957 5,10-Methylenetetrahydrofolate + 0.000669178 Mn2+ + 9.68419e-05 Menaquinol 8 + 0.00177318 Nicotinamide adenine dinucleotide + 0.000432883 Nicotinamide adenine dinucleotide phosphate + 0.179414 L-Phenylalanine + 0.214074 L-Proline + 0.000215957 Pyridoxal 5'-phosphate + 0.000215957 Riboflavin + 0.208977 L-Serine + 0.004201 Sulfate + 0.000215957 5,6,7,8-Tetrahydrofolate + 0.000215957 Thiamine diphosphate + 0.245675 L-Threonine + 0.0550478 L-Tryptophan + 0.133541 L-Tyrosine + 0.0968419 Undecaprenyl-diphospho-N-acetylmuramoyl-(N-acetylglucosamine)-L-ala-D-glu-meso-2,6-diaminopimeloyl-D-ala-D-ala + 0.139553 UTP + 0.409798 L-Valine + 0.000330231 Zinc => 52.2462 ADP + 52.2462 H+ + 52.242 Phosphate + 0.749462 Diphosphate | cytosol | - | - | -

Genes: WP_038453596.1, WP_038454548.1, WP_038453266.1